A KEGG organism pathway
Organism: Ochotona curzoniae (black-lipped pika) (Eukaryotes > Animals > Mammals > Lagomorpha)
Genes are placed on KEGG's reference pathway by orthology. The organism may not use every step.

## Reaction sequence 1 (genes listed for only part of it)
1) D-Glucose 1-phosphate => UDP-glucose. UTP + D-Glucose 1-phosphate <=> Diphosphate + UDP-glucose (R00289, EC 2.7.7.9). Catalysed by UTP--glucose-1-phosphate uridylyltransferase: UGP2 (121164932).
2) UDP-glucose => Amylose. UDP-glucose + Amylose <=> UDP + Amylose (R00292, EC 2.4.1.11). Catalysed by glycogen synthase: GYS2 (121148302), GYS1 (121154856); glycogenin: GYG1 (121152633).
3) From the substrate of step 1: D-Glucose 1-phosphate => ADP-glucose. Reaction R00948. No gene is listed for this step.
4) ADP-glucose => Amylose. Reaction R02421. No gene is listed for this step.
5) Amylose <=> Starch (R02110, EC 2.4.1.18). Catalysed by 1,4-alpha-glucan branching enzyme: GBE1 (121156751).

## Reaction sequence 2
1) Starch => D-Glucose 1-phosphate. Starch + Orthophosphate <=> Amylose + D-Glucose 1-phosphate (R02111, EC 2.4.1.1). Catalysed by glycogen phosphorylase: PYGL (121149429); glycogen debranching enzyme: AGL (121168804).
2) D-Glucose 1-phosphate <=> D-Glucose 6-phosphate (R08639, EC 5.4.2.2). Catalysed by phosphoglucomutase: PGM1 (121155228).

## Further reactions
D-Glucose => D-Glucose 6-phosphate. ATP + D-Glucose <=> ADP + D-Glucose 6-phosphate (R00299, EC 2.7.1.1, 2.7.1.2). Catalysed by hexokinase: HK3 (121145222), HK1 (121153373), HKDC1 (121153493), HK2 (121165149); glucokinase: GCK (121145705).
alpha,alpha-Trehalose => D-Glucose. alpha,alpha-Trehalose + H2O <=> 2 D-Glucose (R00010, EC 3.2.1.28). Catalysed by alpha,alpha-trehalase: TREH (121154163).
D-Glucose 6-phosphate <=> D-Fructose 6-phosphate (R00771, EC 5.3.1.9). Catalysed by glucose-6-phosphate isomerase: GPI (121153724).
D-Glucose 1-phosphate => alpha-D-Glucose 1,6-bisphosphate. 3-Phospho-D-glyceroyl phosphate + D-Glucose 1-phosphate <=> 3-Phospho-D-glycerate + alpha-D-Glucose 1,6-bisphosphate (R01660, EC 2.7.1.106). Catalysed by glucose-1,6-bisphosphate synthase: PGM2L1 (121145228).
Cellobiose => D-Glucose. Cellobiose + H2O <=> 2 D-Glucose (R00306, EC 3.2.1.21). Catalysed by beta-glucosidase: 121146583.
Cellodextrin => Cellobiose + D-Glucose. Cellodextrin + (n-2) H2O <=> (n-2) D-Glucose + Cellobiose (R02887, EC 3.2.1.21). Catalysed by beta-glucosidase: 121146583.
Starch => D-Glucose. Starch + H2O <=> D-Glucose + Starch (R01790, EC 3.2.1.3). Catalysed by maltase-glucoamylase: 121170694.
Starch <=> Dextrin + Maltose (R02112, EC 3.2.1.1). Catalysed by alpha-amylase: 121168336.
Maltose => D-Glucose. Maltose + H2O <=> 2 D-Glucose (R00028, EC 3.2.1.20). Catalysed by maltase-glucoamylase: 121170694; lysosomal alpha-glucosidase: GAA (121162637); neutral alpha-glucosidase C: GANC (121149443), 121168207.
Dextrin => D-Glucose. Dextrin + H2O <=> D-Glucose + Dextrin (R01791, EC 3.2.1.10, 3.2.1.3). Catalysed by sucrase-isomaltase: SI (121152718); maltase-glucoamylase: 121170694.
Maltodextrin => Maltose. Maltodextrin + H2O <=> Maltose (R11262, EC 3.2.1.1). Catalysed by alpha-amylase: 121168336.
UDP-glucose => D-Glucose 1-phosphate. UDP-glucose + H2O <=> UMP + D-Glucose 1-phosphate (R00287, EC 3.6.1.9). Catalysed by ectonucleotide pyrophosphatase/phosphodiesterase family member 1/3: ENPP1 (121145991), ENPP3 (121146260).
Sucrose => D-Glucose + D-Fructose. Sucrose + H2O <=> D-Fructose + D-Glucose (R00801, EC 3.2.1.10, 3.2.1.20, 3.2.1.48). Catalysed by sucrase-isomaltase: SI; maltase-glucoamylase: 121170694; lysosomal alpha-glucosidase: GAA; neutral alpha-glucosidase C: GANC, 121168207.
D-Fructose => D-Fructose 6-phosphate. ATP + D-Fructose <=> ADP + D-Fructose 6-phosphate (R00760, EC 2.7.1.1). Catalysed by hexokinase: HK3, HK1, HKDC1, HK2.
Isomaltose => D-Glucose. Isomaltose + H2O <=> alpha-D-Glucose + D-Glucose (R01718, EC 3.2.1.10). Catalysed by sucrase-isomaltase: SI.
beta-D-Glucoside => D-Glucose. beta-D-Glucoside + H2O <=> D-Glucose + ROH (R03527, EC 3.2.1.21). Catalysed by beta-glucosidase: 121146583.

## Other genes on the map
PGM2 (121146826): phosphoglucomutase / phosphopentomutase [K15779; EC 5.4.2.2, 5.4.2.7]

This pathway is Starch and sucrose metabolism - Ochotona curzoniae (black-lipped pika).
KEGG pathway ocz00500
Class: Metabolism > Carbohydrate metabolism

## Modules complete in this genome
Glycogen degradation, glycogen => glucose-6P (M00855)
Glycogen biosynthesis, glucose-1P => glycogen/starch (M00854)
